D-Amino acid metabolism - Vulcanisaeta souniana
KEGG pathway vso00470
Organism: Vulcanisaeta souniana (Prokaryotes > Archaea > Thermoproteota > Vulcanisaeta)
The steps and any description are KEGG's general ones. This genome's genes are matched to them by orthology.
Only part of this genome's gene assignments is listed here.
Class: Metabolism > Metabolism of other amino acids

[Reactions]
2,5-Dioxopentanoate => 2-Oxoglutarate. 2,5-Dioxopentanoate + NADP+ + H2O <=> 2-Oxoglutarate + NADPH + H+ (R00264, EC 1.2.1.26). Catalysed by 2,5-dioxopentanoate dehydrogenase: ycbD (Vsou_17280).
D-Glutamine => D-Glutamate. D-Glutamine + H2O <=> D-Glutamate + Ammonia (R01579, EC 3.5.1.2). Catalysed by phosphoribosylformylglycinamidine synthase subunit PurQ / glutaminase: Vsou_00970.
